DTTP biosynthesis in Caballeronia concitans

Class: Pyrimidine metabolism. Proteins placed by automatic annotation (unreviewed entries).

Member: thymidylate synthase (EC 2.1.1.45). Genes: thyA (AWB72_03214, A0A658QZ67)
  dUMP + (6R)-5,10-methylene-5,6,7,8-tetrahydrofolate = 7,8-dihydrofolate + dTMP [RHEA:12104]
